Pathway: Vitamin B6 metabolism - Bacteroides parvus
KEGG pathway bhum00750
Organism: Bacteroides parvus (Prokaryotes > Bacteria > Bacteroidota > Bacteroides)
Derived from the reference map by orthology, which does not show that the pathway is active here.
Class: Metabolism > Metabolism of cofactors and vitamins

## Pyridoxal phosphate biosynthesis, erythrose-4P => pyridoxal-P (module M00124, partly present)
(1) D-Erythrose 4-phosphate <=> 4-Phospho-D-erythronate. Reaction R01825. No gene is listed for this step.
(2) 4-Phospho-D-erythronate <=> 2-Oxo-3-hydroxy-4-phosphobutanoate. 4-Phospho-D-erythronate + NAD+ <=> 2-Oxo-3-hydroxy-4-phosphobutanoate + NADH + H+ (R04210, EC 1.1.1.290). Catalysed by erythronate-4-phosphate dehydrogenase: pdxB (JXR92_005015).
(3) 2-Oxo-3-hydroxy-4-phosphobutanoate <=> O-Phospho-4-hydroxy-L-threonine. O-Phospho-4-hydroxy-L-threonine + 2-Oxoglutarate <=> 2-Oxo-3-hydroxy-4-phosphobutanoate + L-Glutamate (R05085, EC 2.6.1.52). Catalysed by phosphoserine aminotransferase: serC (JXR92_010775).
(4) O-Phospho-4-hydroxy-L-threonine => 2-Amino-3-oxo-4-phosphonooxybutyrate. Reaction R05681. No gene is listed for this step.
(5) 2-Amino-3-oxo-4-phosphonooxybutyrate => 3-Amino-2-oxopropyl phosphate. Reaction R07406. No gene is listed for this step.
(6) 3-Amino-2-oxopropyl phosphate => Pyridoxine phosphate. 3-Amino-2-oxopropyl phosphate + 1-Deoxy-D-xylulose 5-phosphate <=> Pyridoxine phosphate + Orthophosphate + 2 H2O (R05838, EC 2.6.99.2). Catalysed by pyridoxine 5-phosphate synthase: JXR92_000455.
(7) Pyridoxine phosphate => Pyridoxal phosphate. Pyridoxine phosphate + Oxygen <=> Hydrogen peroxide + Pyridoxal phosphate (R00278, EC 1.4.3.5). Catalysed by pyridoxamine 5'-phosphate oxidase: pdxH (JXR92_010575).

## Further reactions
- O-Phospho-4-hydroxy-L-threonine => 4-Hydroxy-L-threonine. O-Phospho-4-hydroxy-L-threonine + H2O <=> 4-Hydroxy-L-threonine + Orthophosphate (R05086, EC 4.2.3.1). Catalysed by threonine synthase: thrC (JXR92_006565).
- Pyridoxal => Pyridoxal phosphate. ATP + Pyridoxal <=> ADP + Pyridoxal phosphate (R00174, EC 2.7.1.35). Catalysed by pyridoxine kinase: JXR92_009155.
- Pyridoxine <=> Pyridoxal. Pyridoxine + Oxygen <=> Pyridoxal + Hydrogen peroxide (R01711, EC 1.4.3.5). Catalysed by pyridoxamine 5'-phosphate oxidase: pdxH.
- Pyridoxine => Pyridoxine phosphate. ATP + Pyridoxine <=> ADP + Pyridoxine phosphate (R01909, EC 2.7.1.35). Catalysed by pyridoxine kinase: JXR92_009155.
- Pyridoxamine phosphate => Pyridoxal phosphate. Pyridoxamine phosphate + H2O + Oxygen <=> Pyridoxal phosphate + Ammonia + Hydrogen peroxide (R00277, EC 1.4.3.5). Catalysed by pyridoxamine 5'-phosphate oxidase: pdxH.
- Pyridoxamine <=> Pyridoxal. Pyridoxamine + H2O + Oxygen <=> Pyridoxal + Ammonia + Hydrogen peroxide (R01710, EC 1.4.3.5). Catalysed by pyridoxamine 5'-phosphate oxidase: pdxH.
- Pyridoxamine => Pyridoxamine phosphate. ATP + Pyridoxamine <=> ADP + Pyridoxamine phosphate (R02493, EC 2.7.1.35). Catalysed by pyridoxine kinase: JXR92_009155.
